Glycolysis in Cohnella nanjingensis

Class: Carbohydrate degradation. Proteins placed by automatic annotation (unreviewed entries).

Sub-pathway: D-glyceraldehyde 3-phosphate and glycerone phosphate from D-glucose
Step 2 of 4: glucose-6-phosphate isomerase (EC 5.3.1.9). Genes: pgi (H7C19_29415, A0A7X0RW66)
  alpha-D-glucose 6-phosphate = beta-D-fructose 6-phosphate [RHEA:11816]
Step 3 of 4: 6-phosphofructokinase (EC 2.7.1.11). Genes: pfkA (H7C19_26825, A0A7X0VI95)
  beta-D-fructose 6-phosphate + ATP = beta-D-fructose 1,6-bisphosphate + ADP + H(+) [RHEA:16109]
Step 4 of 4: fructose-bisphosphate aldolase (EC 4.1.2.13). Genes: fda (H7C19_19835, A0A7X0RVM5)
  beta-D-fructose 1,6-bisphosphate = D-glyceraldehyde 3-phosphate + dihydroxyacetone phosphate [RHEA:14729]

Sub-pathway: D-glyceraldehyde 3-phosphate from glycerone phosphate
Step 1 of 1: triose-phosphate isomerase (EC 5.3.1.1). Genes: tpiA (H7C19_20835, A0A7X0VGI3)
  D-glyceraldehyde 3-phosphate = dihydroxyacetone phosphate [RHEA:18585]

Sub-pathway: pyruvate from D-glyceraldehyde 3-phosphate
Step 2 of 5: phosphoglycerate kinase (EC 2.7.2.3). Genes: pgk (H7C19_20840, A0A7X0VH57)
  (2R)-3-phosphoglycerate + ATP = (2R)-3-phospho-glyceroyl phosphate + ADP [RHEA:14801]
Step 3 of 5: phosphoglycerate mutase (2,3-diphosphoglycerate-dependent) (EC 5.4.2.11); phosphoglycerate mutase (2,3-diphosphoglycerate-independent) (EC 5.4.2.12). Genes: gpmA (H7C19_00335, A0A7X0RKP1), gpmI (H7C19_20830, A0A7X0RTC0)
  (2R)-2-phosphoglycerate = (2R)-3-phosphoglycerate [RHEA:15901]
Step 4 of 5: phosphopyruvate hydratase (EC 4.2.1.11). Genes: eno (H7C19_20825, A0A7X0RT65), eno (H7C19_20390, A0A7X0VGE6)
  (2R)-2-phosphoglycerate = phosphoenolpyruvate + H2O [RHEA:10164]
Step 5 of 5: pyruvate kinase (EC 2.7.1.40). Genes: pyk (H7C19_10120, A0A7X0RRP1), pyk (H7C19_18975, A0A7X0RSA4)
  pyruvate + ATP = phosphoenolpyruvate + ADP + H(+) [RHEA:18157]
